Pathway: Protein export - Desulfobacca acetoxidans
KEGG pathway dao03060
Organism: Desulfobacca acetoxidans (Prokaryotes > Bacteria > Thermodesulfobacteriota > Desulfobacca)
Genes are placed on KEGG's reference pathway by orthology. The organism may not use every step.
Only part of this genome's gene assignments is listed here.
Class: Genetic Information Processing > Folding, sorting and degradation

The protein export is the active transport of proteins from the cytoplasm to the exterior of the cell, or to the periplasmic compartment in Gram-negative bacteria. The sec dependent pathway is the general protein export system that transports newly synthesized proteins into or across the cell membrane. The translocation channel is formed from a conserved trimeric membrane protein complex, called the Sec61/SecY complex. The twin-arginine translocation (Tat) pathway is another protein transport system that transports folded proteins in bacteria, archaea, and chloroplasts. Many Tat systems comprise three functionally different membrane proteins, TatA, TatB, and TatC, but TatA and TatE seem to have overlapping functions, with TatA having by far the more important role.

Genes:
  Desac_1781: arsenite-activated ATPase ArsA [K01551; EC 7.3.2.7, 7.3.-.-]
  Desac_2739: Protein translocase subunit secA [K03070; EC 7.4.2.8]
  Desac_1469: preprotein translocase, SecE subunit [K03073]
  Desac_1976: preprotein translocase, SecG subunit [K03075]
  Desac_1436: preprotein translocase, SecY subunit [K03076]
  Desac_1628: signal peptidase I [K03100; EC 3.4.21.89]
  Desac_2909: Lipoprotein signal peptidase [K03101; EC 3.4.23.36]
  Desac_0742: signal recognition particle protein [K03106; EC 3.6.5.4]
  Desac_1030: signal recognition particle-docking protein FtsY [K03110]
  Desac_2647: preprotein translocase, YajC subunit [K03210]
  Desac_0850: Membrane protein oxaA [K03217]
  Desac_1863: protein-export membrane protein SecD [K12257]
